Nucleotide excision repair - Mycolicibacterium thermoresistibile
KEGG pathway mthn03420
Organism: Mycolicibacterium thermoresistibile (Prokaryotes > Bacteria > Actinomycetota > Mycolicibacterium)
The steps and any description are KEGG's general ones. This genome's genes are matched to them by orthology.
Class: Genetic Information Processing > Replication and repair

[Genes]
- mfd (4412656_03630): transcription-repair coupling factor Mfd [K03723; EC 5.6.2.4]
- uvrA_1 (4412656_02083): excinuclease ABC subunit A [K03701]
- uvrA_3 (4412656_02449): excinuclease ABC subunit A [K03701]
- uvrB (4412656_02075): excinuclease ABC subunit B uvrB [K03702]
- uvrC (4412656_02554): Excinuclease ABC subunit C [K03703]
- pcrA_2 (4412656_01248): UvrD/REP helicase [K03657; EC 5.6.2.4]
- pcrA_3 (4412656_01252): DNA/RNA helicase, superfamily I [K03657; EC 5.6.2.4]
- pcrA_4 (4412656_03780): ATP-dependent DNA helicase PcrA [K03657; EC 5.6.2.4]
- polA_2 (4412656_02069): DNA polymerase I [K02335; EC 2.7.7.7]
- ligA (4412656_01524): NAD-dependent DNA ligase [K01972; EC 6.5.1.2]
- 4412656_03889: DNA or RNA helicase of superfamily protein II [K10843; EC 5.6.2.4]
